Disease: benign familial infantile seizures 2
Species: Mus musculus
Database: Rat Genome Database disease ontology annotations
Description: A benign familial infantile epilepsy that is characterized by afebrile partial complex or generalized tonic-clonic seizures occurring between 3 and 12 months of age with a good response to medication and no neurologic sequelae and that has material basis in mutation in the PRRT2 gene on chromosome 16p11.
Identifier: DOID:0081115
Synonyms: Benign Familial Infantile Convulsions 2; BFIC2; BFIS2
Parent terms: is a autosomal dominant disease; is a benign familial infantile epilepsy
Evidence codes: ISO sequence orthology

Genes annotated directly (1):
- Prrt2 (proline-rich transmembrane protein 2): ISO from OMIM; ISO from ClinVar PMID:25741868
